A KEGG organism pathway
Organism: Coprobacter secundus subsp. similis (Prokaryotes > Bacteria > Bacteroidota > Coprobacter)
Genes are placed on KEGG's reference pathway by orthology. The organism may not use every step.

Genes:
* mfd (Cop2CBH44_15470): transcription-repair-coupling factor [K03723; EC 5.6.2.4]
* Cop2CBH44_06800: UvrABC system protein A [K03701]
* Cop2CBH44_08090: UvrABC system protein A [K03701]
* uvrB (Cop2CBH44_05310): UvrABC system protein B [K03702]
* uvrC (Cop2CBH44_22230): UvrABC system protein C [K03703]
* Cop2CBH44_27980: DNA helicase [K03657; EC 5.6.2.4]
* Cop2CBH44_22280: DNA polymerase I [K02335; EC 2.7.7.7]
* ligA (Cop2CBH44_06840): DNA ligase [K01972; EC 6.5.1.2]

Name of this pathway: Nucleotide excision repair - Coprobacter secundus subsp. similis
KEGG pathway copr03420
Class: Genetic Information Processing > Replication and repair
